Tetrahydrofolate interconversion in Oceanihabitans sediminis

Class: One-carbon metabolism. Proteins placed by automatic annotation (unreviewed entries).

Member: glycine hydroxymethyltransferase (EC 2.1.2.1). Genes: glyA (DU428_11760, A0A368P3C7)
  (6R)-5,10-methylene-5,6,7,8-tetrahydrofolate + glycine + H2O = (6S)-5,6,7,8-tetrahydrofolate + L-serine [RHEA:15481]
Member: methenyltetrahydrofolate cyclohydrolase (EC 3.5.4.9); methylenetetrahydrofolate dehydrogenase (NADP(+)) (EC 1.5.1.5). Genes: folD (DU428_09785, A0A368P441)
  (6R)-5,10-methenyltetrahydrofolate + H2O = (6R)-10-formyltetrahydrofolate + H(+) [RHEA:23700]
  (6R)-5,10-methylene-5,6,7,8-tetrahydrofolate + NADP(+) = (6R)-5,10-methenyltetrahydrofolate + NADPH [RHEA:22812]
